A KEGG organism pathway
Organism: Pseudoalteromonas distincta (Prokaryotes > Bacteria > other Gammaproteobacteria > Pseudoalteromonas)
Derived from the reference map by orthology, which does not show that the pathway is active here.

Reaction sequence 1
Step 1: Pyruvate + Thiamin diphosphate => 2-(alpha-Hydroxyethyl)thiamine diphosphate. Pyruvate + Thiamin diphosphate <=> 2-(alpha-Hydroxyethyl)thiamine diphosphate + CO2 (R00014, EC 1.2.4.1). Catalysed by pyruvate dehydrogenase E1 component: aceE (FFU37_13395).
Step 2: 2-(alpha-Hydroxyethyl)thiamine diphosphate + Enzyme N6-(lipoyl)lysine <=> [Dihydrolipoyllysine-residue acetyltransferase] S-acetyldihydrolipoyllysine + Thiamin diphosphate (R03270, EC 1.2.4.1). Catalysed by pyruvate dehydrogenase E1 component: aceE.
Step 3: [Dihydrolipoyllysine-residue acetyltransferase] S-acetyldihydrolipoyllysine => Acetyl-CoA + Enzyme N6-(dihydrolipoyl)lysine. Acetyl-CoA + Enzyme N6-(dihydrolipoyl)lysine <=> CoA + [Dihydrolipoyllysine-residue acetyltransferase] S-acetyldihydrolipoyllysine (R02569, EC 2.3.1.12). Catalysed by pyruvate dehydrogenase E2 component (dihydrolipoyllysine-residue acetyltransferase): aceF (FFU37_13390).
* Alternative to steps 1-3: Pyruvate => Acetyl-CoA. Pyruvate + CoA + NAD+ <=> Acetyl-CoA + CO2 + NADH + H+ (R00209, EC 1.2.1.104). Catalysed by pyruvate dehydrogenase E1 component: aceE; dihydrolipoyl dehydrogenase: FFU37_03005, lpdA (FFU37_13385); pyruvate dehydrogenase E2 component (dihydrolipoyllysine-residue acetyltransferase): aceF.
Step 4: Enzyme N6-(dihydrolipoyl)lysine <=> Enzyme N6-(lipoyl)lysine. Enzyme N6-(dihydrolipoyl)lysine + NAD+ <=> Enzyme N6-(lipoyl)lysine + NADH + H+ (R07618, EC 1.8.1.4). Catalysed by dihydrolipoyl dehydrogenase: FFU37_03005, lpdA.

Reaction sequence 2
Step 1: Octanoyl-[acp] => [Lipoyl-carrier protein E2]-N6-octanoyl-L-lysine. Octanoyl-[acp] + Lipoyl-carrier protein E2 <=> [Lipoyl-carrier protein E2]-N6-octanoyl-L-lysine + Acyl-carrier protein (R12427, EC 2.3.1.181). Catalysed by lipoyl(octanoyl) transferase: lipB (FFU37_09995).
Step 2: [Lipoyl-carrier protein E2]-N6-octanoyl-L-lysine => Enzyme N6-(dihydrolipoyl)lysine. [Lipoyl-carrier protein E2]-N6-octanoyl-L-lysine + [Fe-S] cluster scaffold protein carrying a [4Fe-4S]2+ cluster + 2 S-Adenosyl-L-methionine + 2 Reduced [2Fe-2S] ferredoxin + 8 H+ <=> Enzyme N6-(dihydrolipoyl)lysine + [Fe-S] cluster scaffold protein + 2 Hydrogen sulfide + 4 Fe2+ + 2 L-Methionine + 2 5'-Deoxyadenosine + 2 Oxidized [2Fe-2S] ferredoxin (R12423, EC 2.8.1.8). Catalysed by lipoyl synthase: lipA (FFU37_10000).
Step 3: From the substrate of step 1: Octanoyl-[acp] => [Glycine cleavage system H]-N6-octanoyl-L-lysine. Octanoyl-[acp] + Glycine cleavage system H <=> [Glycine cleavage system H]-N6-octanoyl-L-lysine + Acyl-carrier protein (R12428, EC 2.3.1.181). Catalysed by lipoyl(octanoyl) transferase: lipB.
Step 4: [Glycine cleavage system H]-N6-octanoyl-L-lysine => Dihydrolipoylprotein. [Glycine cleavage system H]-N6-octanoyl-L-lysine + [Fe-S] cluster scaffold protein carrying a [4Fe-4S]2+ cluster + 2 S-Adenosyl-L-methionine + 2 Reduced [2Fe-2S] ferredoxin + 8 H+ <=> Dihydrolipoylprotein + [Fe-S] cluster scaffold protein + 2 Hydrogen sulfide + 4 Fe2+ + 2 L-Methionine + 2 5'-Deoxyadenosine + 2 Oxidized [2Fe-2S] ferredoxin (R12424, EC 2.8.1.8). Catalysed by lipoyl synthase: lipA.

Reaction sequence 3
Step 1: Glycine + Lipoylprotein <=> [Protein]-S8-aminomethyldihydrolipoyllysine + CO2 (R03425, EC 1.4.4.2). Catalysed by glycine cleavage system P protein (glycine dehydrogenase): gcvP (FFU37_01915).
Step 2: [Protein]-S8-aminomethyldihydrolipoyllysine + Tetrahydrofolate <=> Dihydrolipoylprotein + 5,10-Methylenetetrahydrofolate + Ammonia (R04125, EC 2.1.2.10). Catalysed by glycine cleavage system T protein (aminomethyltransferase): gcvT (FFU37_01905).
Step 3: Dihydrolipoylprotein <=> Lipoylprotein. Dihydrolipoylprotein + NAD+ <=> Lipoylprotein + NADH + H+ (R03815, EC 1.8.1.4). Catalysed by dihydrolipoyl dehydrogenase: FFU37_03005, lpdA.
Step 4: From the substrate of step 2: Glycine + Tetrahydrofolate => Ammonia + 5,10-Methylenetetrahydrofolate. Glycine + Tetrahydrofolate + NAD+ <=> 5,10-Methylenetetrahydrofolate + Ammonia + CO2 + NADH + H+ (R01221, EC 1.4.1.27). Catalysed by glycine cleavage system P protein (glycine dehydrogenase): gcvP; dihydrolipoyl dehydrogenase: FFU37_03005, lpdA; glycine cleavage system T protein (aminomethyltransferase): gcvT; glycine cleavage system H protein: gcvH (FFU37_01910).

Further reactions
* Links Enzyme N6-(dihydrolipoyl)lysine + 2-Methylpropanoyl-CoA and [Dihydrolipoyllysine-residue (2-methylpropanoyl)transferase] S-(2-methylpropanoyl)dihydrolipoyllysine. 2-Methylpropanoyl-CoA + Enzyme N6-(dihydrolipoyl)lysine <=> CoA + [Dihydrolipoyllysine-residue (2-methylpropanoyl)transferase] S-(2-methylpropanoyl)dihydrolipoyllysine (R02662, EC 2.3.1.168). Catalysed by 2-oxoisovalerate dehydrogenase E2 component (dihydrolipoyl transacylase): FFU37_07165.
* Links Enzyme N6-(dihydrolipoyl)lysine + (S)-2-Methylbutanoyl-CoA and [Dihydrolipoyllysine-residue (2-methylpropanoyl)transferase] S-(2-methylbutanoyl)dihydrolipoyllysine. (S)-2-Methylbutanoyl-CoA + Enzyme N6-(dihydrolipoyl)lysine <=> CoA + [Dihydrolipoyllysine-residue (2-methylpropanoyl)transferase] S-(2-methylbutanoyl)dihydrolipoyllysine (R03174, EC 2.3.1.168). Catalysed by 2-oxoisovalerate dehydrogenase E2 component (dihydrolipoyl transacylase): FFU37_07165.
* Links Enzyme N6-(dihydrolipoyl)lysine + 3-Methylbutanoyl-CoA and [Dihydrolipoyllysine-residue (2-methylpropanoyl)transferase] S-(3-methylbutanoyl)dihydrolipoyllysine. 3-Methylbutanoyl-CoA + Enzyme N6-(dihydrolipoyl)lysine <=> CoA + [Dihydrolipoyllysine-residue (2-methylpropanoyl)transferase] S-(3-methylbutanoyl)dihydrolipoyllysine (R04097, EC 2.3.1.168). Catalysed by 2-oxoisovalerate dehydrogenase E2 component (dihydrolipoyl transacylase): FFU37_07165.
* 2-Oxoglutarate + Thiamin diphosphate => 3-Carboxy-1-hydroxypropyl-ThPP. 2-Oxoglutarate + Thiamin diphosphate <=> 3-Carboxy-1-hydroxypropyl-ThPP + CO2 (R00621, EC 1.2.4.2). Catalysed by 2-oxoglutarate dehydrogenase E1 component: sucA (FFU37_07245).
* 3-Carboxy-1-hydroxypropyl-ThPP + Enzyme N6-(lipoyl)lysine <=> [Dihydrolipoyllysine-residue succinyltransferase] S-succinyldihydrolipoyllysine + Thiamin diphosphate (R03316, EC 1.2.4.2). Catalysed by 2-oxoglutarate dehydrogenase E1 component: sucA.
* Links Thiamin diphosphate + 3-Methyl-2-oxobutanoic acid and 2-Methyl-1-hydroxypropyl-ThPP. 3-Methyl-2-oxobutanoic acid + Thiamin diphosphate <=> 2-Methyl-1-hydroxypropyl-ThPP + CO2 (R07599, EC 1.2.4.4). Catalysed by 2-oxoisovalerate dehydrogenase E1 component subunit alpha: FFU37_07175; 2-oxoisovalerate dehydrogenase E1 component subunit beta: FFU37_07170.
* Links 2-Methyl-1-hydroxypropyl-ThPP + Enzyme N6-(lipoyl)lysine and Thiamin diphosphate + [Dihydrolipoyllysine-residue (2-methylpropanoyl)transferase] S-(2-methylpropanoyl)dihydrolipoyllysine. 2-Methyl-1-hydroxypropyl-ThPP + Enzyme N6-(lipoyl)lysine <=> [Dihydrolipoyllysine-residue (2-methylpropanoyl)transferase] S-(2-methylpropanoyl)dihydrolipoyllysine + Thiamin diphosphate (R07600, EC 1.2.4.4). Catalysed by 2-oxoisovalerate dehydrogenase E1 component subunit alpha: FFU37_07175; 2-oxoisovalerate dehydrogenase E1 component subunit beta: FFU37_07170.
* Links Thiamin diphosphate + 4-Methyl-2-oxopentanoate and 3-Methyl-1-hydroxybutyl-ThPP. 4-Methyl-2-oxopentanoate + Thiamin diphosphate <=> 3-Methyl-1-hydroxybutyl-ThPP + CO2 (R07601, EC 1.2.4.4). Catalysed by 2-oxoisovalerate dehydrogenase E1 component subunit alpha: FFU37_07175; 2-oxoisovalerate dehydrogenase E1 component subunit beta: FFU37_07170.
* Links 3-Methyl-1-hydroxybutyl-ThPP + Enzyme N6-(lipoyl)lysine and Thiamin diphosphate + [Dihydrolipoyllysine-residue (2-methylpropanoyl)transferase] S-(3-methylbutanoyl)dihydrolipoyllysine. 3-Methyl-1-hydroxybutyl-ThPP + Enzyme N6-(lipoyl)lysine <=> [Dihydrolipoyllysine-residue (2-methylpropanoyl)transferase] S-(3-methylbutanoyl)dihydrolipoyllysine + Thiamin diphosphate (R07602, EC 1.2.4.4). Catalysed by 2-oxoisovalerate dehydrogenase E1 component subunit alpha: FFU37_07175; 2-oxoisovalerate dehydrogenase E1 component subunit beta: FFU37_07170.
* Links Thiamin diphosphate + (S)-3-Methyl-2-oxopentanoic acid and 2-Methyl-1-hydroxybutyl-ThPP. (S)-3-Methyl-2-oxopentanoic acid + Thiamin diphosphate <=> 2-Methyl-1-hydroxybutyl-ThPP + CO2 (R07603, EC 1.2.4.4). Catalysed by 2-oxoisovalerate dehydrogenase E1 component subunit alpha: FFU37_07175; 2-oxoisovalerate dehydrogenase E1 component subunit beta: FFU37_07170.
* Links 2-Methyl-1-hydroxybutyl-ThPP + Enzyme N6-(lipoyl)lysine and Thiamin diphosphate + [Dihydrolipoyllysine-residue (2-methylpropanoyl)transferase] S-(2-methylbutanoyl)dihydrolipoyllysine. 2-Methyl-1-hydroxybutyl-ThPP + Enzyme N6-(lipoyl)lysine <=> [Dihydrolipoyllysine-residue (2-methylpropanoyl)transferase] S-(2-methylbutanoyl)dihydrolipoyllysine + Thiamin diphosphate (R07604, EC 1.2.4.4). Catalysed by 2-oxoisovalerate dehydrogenase E1 component subunit alpha: FFU37_07175; 2-oxoisovalerate dehydrogenase E1 component subunit beta: FFU37_07170.
* [Dihydrolipoyllysine-residue succinyltransferase] S-glutaryldihydrolipoyllysine => Enzyme N6-(dihydrolipoyl)lysine + Glutaryl-CoA. Glutaryl-CoA + Enzyme N6-(dihydrolipoyl)lysine <=> CoA + [Dihydrolipoyllysine-residue succinyltransferase] S-glutaryldihydrolipoyllysine (R02571, EC 2.3.1.61). Catalysed by 2-oxoglutarate dehydrogenase E2 component (dihydrolipoamide succinyltransferase): odhB (FFU37_07240).
* [Dihydrolipoyllysine-residue succinyltransferase] S-succinyldihydrolipoyllysine => Succinyl-CoA + Enzyme N6-(dihydrolipoyl)lysine. Succinyl-CoA + Enzyme N6-(dihydrolipoyl)lysine <=> CoA + [Dihydrolipoyllysine-residue succinyltransferase] S-succinyldihydrolipoyllysine (R02570, EC 2.3.1.61). Catalysed by 2-oxoglutarate dehydrogenase E2 component (dihydrolipoamide succinyltransferase): odhB.

Compounds on the reference map, across all species
CO2; Ammonia; Pyruvate; Acetyl-CoA; 2-Oxoglutarate; Glycine; Thiamin diphosphate; Succinyl-CoA; Tetrahydrofolate; 3-Methyl-2-oxobutanoic acid; 5,10-Methylenetetrahydrofolate; 4-Methyl-2-oxopentanoate; 2-Oxoadipate; Glutaryl-CoA; 2-Methylpropanoyl-CoA; (S)-3-Methyl-2-oxopentanoic acid; [Protein]-S8-aminomethyldihydrolipoyllysine; Octanoyl-CoA; Lipoylprotein; Dihydrolipoate; 3-Methylbutanoyl-CoA; Dihydrolipoylprotein; 2-(alpha-Hydroxyethyl)thiamine diphosphate; 3-Carboxy-1-hydroxypropyl-ThPP; Octanoyl-[acp]; [Dihydrolipoyllysine-residue succinyltransferase] S-glutaryldihydrolipoyllysine; Octanoic acid; Enzyme N6-(lipoyl)lysine; Enzyme N6-(dihydrolipoyl)lysine; 3-Methyl-1-hydroxybutyl-ThPP; [Dihydrolipoyllysine-residue (2-methylpropanoyl)transferase] S-(3-methylbutanoyl)dihydrolipoyllysine; 2-Methyl-1-hydroxypropyl-ThPP; [Dihydrolipoyllysine-residue (2-methylpropanoyl)transferase] S-(2-methylpropanoyl)dihydrolipoyllysine; 2-Methyl-1-hydroxybutyl-ThPP; [Dihydrolipoyllysine-residue (2-methylpropanoyl)transferase] S-(2-methylbutanoyl)dihydrolipoyllysine; (S)-2-Methylbutanoyl-CoA; Lipoyl-AMP; (R)-Lipoate; [Dihydrolipoyllysine-residue succinyltransferase] S-succinyldihydrolipoyllysine; [Dihydrolipoyllysine-residue acetyltransferase] S-acetyldihydrolipoyllysine; [Glycine cleavage system H]-N6-octanoyl-L-lysine; [Lipoyl-carrier protein E2]-N6-octanoyl-L-lysine; Dihydrolipoyl-AMP; 4-Carboxy-1-hydroxybutyryl-ThPP

Name of this pathway: Lipoic acid metabolism - Pseudoalteromonas distincta
KEGG pathway pdv00785
Class: Metabolism > Metabolism of cofactors and vitamins

Modules complete in this genome
* Glycine cleavage system (M00621)
* Pyruvate oxidation, pyruvate => acetyl-CoA (M00307)
* Lipoic acid biosynthesis, plants and bacteria, octanoyl-ACP => dihydrolipoyl-E2/H (M00881)

Related pathways
* Citrate cycle (TCA cycle); Fatty acid biosynthesis; Glycine, serine and threonine metabolism; Valine, leucine and isoleucine degradation; Lysine degradation; Pyruvate metabolism
